A KEGG organism pathway
Organism: Adhaeretor mobilis (Prokaryotes > Bacteria > Planctomycetota > Adhaeretor)
Derived from the reference map by orthology, which does not show that the pathway is active here.

## Genes
* rpoB (HG15A2_48840): DNA-directed RNA polymerase subunit beta [K03043; EC 2.7.7.6]
* rpoC (HG15A2_48830): DNA-directed RNA polymerase subunit beta' [K03046; EC 2.7.7.6]
* rpoA_2 (HG15A2_39200): DNA-directed RNA polymerase subunit alpha [K03040; EC 2.7.7.6]
* rpoA_3 (HG15A2_48420): DNA-directed RNA polymerase subunit alpha [K03040; EC 2.7.7.6]
* rpoZ (HG15A2_21870): DNA-directed RNA polymerase subunit omega [K03060; EC 2.7.7.6]

The pathway described above: RNA polymerase - Adhaeretor mobilis
KEGG pathway amob03020
Class: Genetic Information Processing > Transcription
